Pathway: Penicillin and cephalosporin biosynthesis - Yinghuangia sp. ASG 101
KEGG pathway yia00311
Organism: Yinghuangia sp. ASG 101 (Prokaryotes > Bacteria > Actinomycetota > Yinghuangia)
Derived from the reference map by orthology, which does not show that the pathway is active here.
Class: Metabolism > Biosynthesis of other secondary metabolites

## Reactions
* Penicillin => 6-Aminopenicillanate. Penicillin + H2O <=> Carboxylate + 6-Aminopenicillanate (R02170, EC 3.5.1.11). Catalysed by penicillin G amidase: LO772_20520.
* Penicillin => Penicilloic acid. Penicillin + H2O <=> Penicilloic acid (R06363, EC 3.5.2.6). Catalysed by beta-lactamase class A: bla (LO772_00955), LO772_34160.
